Pathway: Glycosphingolipid biosynthesis - globo and isoglobo series - Maniola jurtina (meadow brown)
KEGG pathway mju00603
Organism: Maniola jurtina (meadow brown) (Eukaryotes > Animals > Insects > Lepidoptera)
Genes are placed on KEGG's reference pathway by orthology. The organism may not use every step.
Class: Metabolism > Glycan biosynthesis and metabolism

[Reactions]
- Globoside => Globotriaosylceramide. H2O + Globoside <=> N-Acetyl-D-galactosamine + Globotriaosylceramide (R05963, EC 3.2.1.52). Catalysed by hexosaminidase: Hexo2 (123868295), Hexo1 (123869918), 123875530, 123875531.
- Forssman antigen => Globoside. H2O + Forssman antigen <=> N-Acetyl-D-galactosamine + Globoside (R05966, EC 3.2.1.49). Catalysed by alpha-N-acetylgalactosaminidase: 123876246.
